# Polyketide sugar unit biosynthesis - Deinococcus ficus
KEGG pathway dfc00523
Organism: Deinococcus ficus (Prokaryotes > Bacteria > Deinococcota > Deinococcus)
The steps and any description are KEGG's general ones. This genome's genes are matched to them by orthology.
Class: Metabolism > Metabolism of terpenoids and polyketides

## dTDP-6-deoxy-L-Tal biosynthesis, Glc-1P => dTDP-6-deoxy-L-Tal (module M01022, partly present)
Step 1: D-Glucose 1-phosphate => dTDP-glucose. dTTP + D-Glucose 1-phosphate <=> Diphosphate + dTDP-glucose (R02328, EC 2.7.7.24). Catalysed by glucose-1-phosphate thymidylyltransferase: DFI_04955, DFI_16820, DFI_17790.
Step 2: dTDP-glucose => dTDP-4-oxo-6-deoxy-D-glucose. Reaction R06513. No gene is listed for this step.
Step 3: dTDP-4-oxo-6-deoxy-D-glucose <=> dTDP-4-dehydro-beta-L-rhamnose (R06514, EC 5.1.3.13). Catalysed by dTDP-4-dehydrorhamnose 3,5-epimerase: DFI_18050.
Step 4: dTDP-4-dehydro-beta-L-rhamnose => dTDP-6-deoxy-beta-L-talose. Reaction R10190 or R02776. No gene is listed for this step.
